Carbohydrates and related molecules in Lactobacillus zymae ACA DC 3411
Subsystem of EMBL GEMs Lactobacillus zymae ACA DC 3411, a genome-scale metabolic model of Lactobacillus zymae ACA DC 3411. It holds 6 reactions and 6 genes.
The model file names no subsystems; reactions are grouped by the subsystem or pathway that their identifiers have in BiGG, VMH, KEGG or MetaCyc, so a group may be only a fragment of its pathway.

1. Aldehyde dehydrogenase  aminoacetaldehyde  NAD
   H2O + NAD+ + Aminoacetaldehyde → Glycine + H+ + NADH  (cytosol)

2. Arabinose reductase, EC 1.1.1.2, 1.1.1.21
   L-Arabinose + H+ + NADPH ⇌ NADP+ + L Arabinitol  (cytosol)
   Genes: WP_087741527.1 or WP_087742257.1

3. Glyoxalate carboligase, EC 4.1.1.47
   2 Glyoxylate + H+ → CO2 + 2 Hydroxy 3 oxopropanoate  (cytosol)
   Genes: WP_087741567.1

4. 2 hydroxy 3 oxopropionate reductase  NAD, EC 1.1.1, 1.1.1.60
   (R)-Glycerate + NAD+ ⇌ H+ + NADH + 2 Hydroxy 3 oxopropanoate  (cytosol)
   Genes: WP_087742327.1

5. Gluconokinase, EC 2.7.1.12
   ATP + D Gluconate → 6-Phospho-D-gluconate + ADP + H+  (cytosol)
   Genes: WP_087741763.1

6. B phosphoglucomutase, EC 5.4.2.6
   Beta D glucose 6 phosphate ⇌ Beta D Glucose 1 phosphate  (cytosol)
   Genes: WP_057730258.1

Genes: WP_087741527.1, WP_087742257.1, WP_087741567.1, WP_087741763.1, WP_087742327.1, WP_057730258.1